Regulon: Glyma.14G217700 targets
Species: Glycine max
Database: PlantRegMap
Method: promoter scan with the factor's binding motif, no further support

Genes with the motif in their promoter (500):
Glyma.19G171700, Glyma.09G195800, Glyma.10G103800, Glyma.13G142100, Glyma.13G135300, Glyma.15G230800, Glyma.18G020700, Glyma.10G230900, Glyma.08G103300, Glyma.14G078700, Glyma.01G232800, Glyma.07G124000, Glyma.17G106000, Glyma.13G365300, Glyma.10G140300, Glyma.20G139700, Glyma.11G054200, Glyma.04G187300, Glyma.01G234500, Glyma.04G156200, Glyma.09G012500, Glyma.02G119000, Glyma.09G078300, Glyma.16G039800, Glyma.11G152300,
Glyma.02G010500, Glyma.11G117800, Glyma.06G275500, Glyma.13G280100, Glyma.06G282100, Glyma.04G141700, Glyma.14G129900, Glyma.11G148400, Glyma.12G069600, Glyma.04G086400, Glyma.11G059200, Glyma.17G227900, Glyma.17G186700, Glyma.14G070500, Glyma.11G108100, Glyma.06G161700, Glyma.06G282800, Glyma.18G039500, Glyma.17G215600, Glyma.13G211300, Glyma.01G049500, Glyma.03G218100, Glyma.18G164100, Glyma.07G160400, Glyma.08G241000,
Glyma.08G342700, Glyma.17G191000, Glyma.03G111800, Glyma.03G255400, Glyma.09G071300, Glyma.10G075900, Glyma.16G040400, Glyma.17G227700, Glyma.04G216200, Glyma.19G181600, Glyma.06G281900, Glyma.11G145400, Glyma.10G085900, Glyma.10G177400, Glyma.19G113400, Glyma.20G199700, Glyma.19G214300, Glyma.16G025900, Glyma.05G216200, Glyma.13G179500, Glyma.06G100700, Glyma.10G258600, Glyma.04G080700, Glyma.06G295800, Glyma.01G115300,
Glyma.02G086700, Glyma.15G231500, Glyma.17G232400, Glyma.17G065900, Glyma.10G118500, Glyma.09G108400, Glyma.13G320500, Glyma.01G021700, Glyma.12G233100, Glyma.08G273100, Glyma.06G013300, Glyma.08G159200, Glyma.06G042800, Glyma.10G080000, Glyma.15G215300, Glyma.03G002000, Glyma.02G144900, Glyma.12G058500, Glyma.04G166100, Glyma.10G017600, Glyma.19G254700, Glyma.01G039300, Glyma.07G096500, Glyma.02G015600, Glyma.08G347100,
Glyma.06G013900, Glyma.17G080000, Glyma.18G180900, Glyma.15G134100, Glyma.19G162300, Glyma.07G226000, Glyma.18G116200, Glyma.13G038900, Glyma.06G060300, Glyma.07G201100, Glyma.11G208000, Glyma.11G052300, Glyma.01G088900, Glyma.05G140700, Glyma.07G244100, Glyma.06G272100, Glyma.03G032900, Glyma.07G027200, Glyma.09G042900, Glyma.20G015600, Glyma.12G066300, Glyma.15G188400, Glyma.03G120700, Glyma.18G035900, Glyma.13G007100,
Glyma.12G158000, Glyma.20G075400, Glyma.14G175900, Glyma.17G170900, Glyma.06G049100, Glyma.19G101300, Glyma.19G011000, Glyma.05G222300, Glyma.08G237300, Glyma.01G196100, Glyma.03G227800, Glyma.17G260800, Glyma.04G176300, Glyma.11G033900, Glyma.17G136400, Glyma.20G212700, Glyma.04G219800, Glyma.09G042400, Glyma.12G139300, Glyma.17G036600, Glyma.08G088500, Glyma.16G102000, Glyma.20G093300, Glyma.13G262500, Glyma.16G049900,
Glyma.01G084700, Glyma.12G153200, Glyma.08G328200, Glyma.18G233700, Glyma.19G084000, Glyma.07G142900, Glyma.07G123900, Glyma.13G285200, Glyma.U042000, Glyma.07G156800, Glyma.03G218800, Glyma.09G050500, Glyma.19G091700, Glyma.11G146700, Glyma.18G186800, Glyma.01G207200, Glyma.08G248700, Glyma.09G016300, Glyma.04G121300, Glyma.01G093600, Glyma.11G199200, Glyma.07G197300, Glyma.13G036700, Glyma.11G150300, Glyma.19G175000,
Glyma.18G224900, Glyma.10G273200, Glyma.17G197500, Glyma.12G203500, Glyma.08G078900, Glyma.16G121900, Glyma.11G101200, Glyma.10G097800, Glyma.13G301700, Glyma.17G138400, Glyma.11G010000, Glyma.20G096800, Glyma.14G008100, Glyma.06G148400, Glyma.04G095300, Glyma.04G189100, Glyma.07G084500, Glyma.06G202400, Glyma.10G120100, Glyma.06G286400, Glyma.15G193900, Glyma.07G190300, Glyma.15G233400, Glyma.11G172600, Glyma.10G047500,
Glyma.08G367700, Glyma.18G185700, Glyma.06G227900, Glyma.18G249000, Glyma.08G122200, Glyma.16G091600, Glyma.02G108700, Glyma.03G257200, Glyma.12G087200, Glyma.04G134000, Glyma.18G177900, Glyma.17G142500, Glyma.07G180700, Glyma.01G049900, Glyma.20G112400, Glyma.17G083300, Glyma.05G025500, Glyma.14G142800, Glyma.13G275800, Glyma.06G149900, Glyma.17G169800, Glyma.10G035300, Glyma.02G087300, Glyma.06G281300, Glyma.05G059600,
Glyma.14G130000, Glyma.14G032300, Glyma.09G139300, Glyma.13G187900, Glyma.19G261700, Glyma.20G167000, Glyma.20G170500, Glyma.07G131400, Glyma.05G046400, Glyma.13G236800, Glyma.11G005700, Glyma.14G062800, Glyma.09G192400, Glyma.18G286400, Glyma.10G226100, Glyma.04G121700, Glyma.07G171800, Glyma.17G195300, Glyma.19G110400, Glyma.05G221400, Glyma.16G055000, Glyma.02G134900, Glyma.01G100100, Glyma.16G157200, Glyma.07G243700,
Glyma.04G112100, Glyma.13G043700, Glyma.13G178800, Glyma.07G006800, Glyma.03G158000, Glyma.10G010900, Glyma.07G146900, Glyma.13G216400, Glyma.09G189600, Glyma.U036100, Glyma.02G010600, Glyma.17G052100, Glyma.13G157700, Glyma.19G094200, Glyma.13G078600, Glyma.10G091500, Glyma.16G189700, Glyma.09G126600, Glyma.14G139900, Glyma.11G224100, Glyma.02G164600, Glyma.01G076700, Glyma.09G235200, Glyma.07G167900, Glyma.02G272300,
Glyma.03G167400, Glyma.07G141800, Glyma.10G233900, Glyma.18G274200, Glyma.19G176200, Glyma.20G201400, Glyma.19G175800, Glyma.17G092600, Glyma.14G158200, Glyma.02G061700, Glyma.08G070600, Glyma.03G248800, Glyma.20G095200, Glyma.10G273500, Glyma.17G060000, Glyma.06G281200, Glyma.01G222300, Glyma.15G017000, Glyma.01G194800, Glyma.12G033200, Glyma.19G114000, Glyma.08G293700, Glyma.13G188300, Glyma.20G163900, Glyma.04G250300,
Glyma.19G170000, Glyma.09G269500, Glyma.19G127700, Glyma.05G188500, Glyma.12G062300, Glyma.02G163700, Glyma.10G271600, Glyma.18G149600, Glyma.17G057700, Glyma.11G131000, Glyma.20G156800, Glyma.13G184800, Glyma.10G085700, Glyma.11G018300, Glyma.11G239500, Glyma.05G029800, Glyma.19G128700, Glyma.18G034700, Glyma.04G173300, Glyma.01G101400, Glyma.06G306000, Glyma.01G208200, Glyma.09G002200, Glyma.06G063900, Glyma.17G187500,
Glyma.U032300, Glyma.04G245800, Glyma.06G299800, Glyma.19G004900, Glyma.12G238200, Glyma.16G145400, Glyma.03G210000, Glyma.09G085300, Glyma.08G204500, Glyma.03G099700, Glyma.17G257000, Glyma.10G298300, Glyma.13G332900, Glyma.02G101300, Glyma.04G089100, Glyma.12G022000, Glyma.06G319700, Glyma.11G188800, Glyma.18G073500, Glyma.12G184300, Glyma.06G070900, Glyma.08G013800, Glyma.15G034100, Glyma.11G219200, Glyma.11G005800,
Glyma.02G074200, Glyma.17G256000, Glyma.07G233700, Glyma.11G016800, Glyma.15G150200, Glyma.05G187700, Glyma.15G055100, Glyma.09G244100, Glyma.18G296600, Glyma.09G181200, Glyma.14G184700, Glyma.10G242100, Glyma.20G103700, Glyma.12G231400, Glyma.10G237600, Glyma.16G158200, Glyma.10G124200, Glyma.01G000800, Glyma.18G289400, Glyma.06G254100, Glyma.10G230000, Glyma.18G100600, Glyma.12G150000, Glyma.12G057400, Glyma.U015100,
Glyma.01G153200, Glyma.02G282000, Glyma.17G229500, Glyma.07G013500, Glyma.20G166000, Glyma.19G037000, Glyma.12G100600, Glyma.05G098000, Glyma.14G104800, Glyma.02G102200, Glyma.14G058300, Glyma.18G174900, Glyma.11G219100, Glyma.15G032800, Glyma.06G282200, Glyma.04G237200, Glyma.04G143100, Glyma.13G010000, Glyma.15G093900, Glyma.06G220200, Glyma.05G133100, Glyma.09G062300, Glyma.01G130700, Glyma.01G210800, Glyma.12G218000,
Glyma.19G067400, Glyma.07G007800, Glyma.18G268100, Glyma.12G241700, Glyma.11G205200, Glyma.06G014100, Glyma.09G042200, Glyma.11G021200, Glyma.03G231200, Glyma.10G163200, Glyma.08G361700, Glyma.09G167500, Glyma.19G183300, Glyma.02G143700, Glyma.15G226100, Glyma.06G116200, Glyma.09G087200, Glyma.13G027200, Glyma.16G145600, Glyma.06G248200, Glyma.13G297000, Glyma.12G225500, Glyma.20G045700, Glyma.01G058200, Glyma.17G060800,
Glyma.05G062900, Glyma.19G092900, Glyma.01G178700, Glyma.16G001700, Glyma.06G149800, Glyma.01G065600, Glyma.19G052100, Glyma.19G126200, Glyma.01G045600, Glyma.02G095000, Glyma.03G124400, Glyma.14G061800, Glyma.11G150400, Glyma.06G278400, Glyma.19G108000, Glyma.20G144600, Glyma.01G076800, Glyma.09G216600, Glyma.15G052100, Glyma.05G092200, Glyma.10G003400, Glyma.03G021600, Glyma.13G266200, Glyma.18G117800, Glyma.19G087700,
Glyma.08G320500, Glyma.15G122100, Glyma.02G039200, Glyma.06G267200, Glyma.10G157500, Glyma.08G156400, Glyma.10G042100, Glyma.19G091100, Glyma.02G269100, Glyma.06G272000, Glyma.17G024400, Glyma.14G156500, Glyma.14G049400, Glyma.12G069700, Glyma.13G170700, Glyma.11G035900, Glyma.20G072600, Glyma.19G160300, Glyma.16G164800, Glyma.12G241100, Glyma.12G156400, Glyma.11G254500, Glyma.02G212800, Glyma.09G027300, Glyma.13G000500,
Glyma.03G187000, Glyma.12G202300, Glyma.08G128800, Glyma.10G237800, Glyma.03G058900, Glyma.06G176600, Glyma.14G196500, Glyma.17G072100, Glyma.02G196000, Glyma.08G019800, Glyma.06G278200, Glyma.07G054400, Glyma.11G035000, Glyma.01G126900, Glyma.19G054500, Glyma.20G171900, Glyma.17G185300, Glyma.11G020100, Glyma.15G272900, Glyma.05G068800, Glyma.09G214600, Glyma.14G033600, Glyma.10G282400, Glyma.04G137600, Glyma.08G044800
